Hexose metabolism in Ixodes ricinus

Class: Carbohydrate metabolism. Proteins placed by automatic annotation (unreviewed entries).

Member: hexokinase (EC 2.7.1.1); glucokinase (EC 2.7.1.2). Genes: V5H3C6
  D-glucose + ATP = D-glucose 6-phosphate + ADP + H(+) [RHEA:17825]
  a D-hexose + ATP = a D-hexose 6-phosphate + ADP + H(+) [RHEA:22740]
  D-fructose + ATP = D-fructose 6-phosphate + ADP + H(+) [RHEA:16125]
Member: hexokinase (EC 2.7.1.1); glucokinase (EC 2.7.1.2). Genes: A0A090XCB2, A0A0K8RD96, A0A131Y2F2
  D-glucose + ATP = D-glucose 6-phosphate + ADP + H(+) [RHEA:17825]
  a D-hexose + ATP = a D-hexose 6-phosphate + ADP + H(+) [RHEA:22740]
  D-fructose + ATP = D-fructose 6-phosphate + ADP + H(+) [RHEA:16125]
  D-mannose + ATP = D-mannose 6-phosphate + ADP + H(+) [RHEA:11028]
